# Styrene degradation - Gordonia insulae
KEGG pathway gom00643
Organism: Gordonia insulae (Prokaryotes > Bacteria > Actinomycetota > Gordonia)
Projected from a reference pathway through KEGG orthologs, so not all of it need apply to this organism.
Class: Metabolism > Xenobiotics biodegradation and metabolism

## Reactions
* Acrylamide => Acrylic acid. Acrylic acid + Ammonia <=> Acrylamide + H2O (R05551, EC 3.5.1.4). Catalysed by amidase: gatA_1 (D7316_01144), amiC (D7316_02780), nylA (D7316_03061).
* 3-Vinylcatechol => 2-Hydroxy-6-oxoocta-2,4,7-trienoate. 3-Vinylcatechol + Oxygen <=> 2-Hydroxy-6-oxoocta-2,4,7-trienoate (R05404, EC 1.13.11.2). Catalysed by catechol 2,3-dioxygenase: bphC_1 (D7316_02827).
* Phenylacetaldehyde => Phenylacetic acid. Phenylacetaldehyde + NAD+ + H2O <=> Phenylacetic acid + NADH + H+ (R02536, EC 1.2.1.39). Catalysed by phenylacetaldehyde dehydrogenase: styD_1 (D7316_02360), puuC_2 (D7316_03265), styD_3 (D7316_04893).
* 2-Phenylacetamide => Phenylacetic acid. 2-Phenylacetamide + H2O <=> Phenylacetic acid + Ammonia (R02540, EC 3.5.1.4). Catalysed by amidase: gatA_1, amiC, nylA.
